# Protein homeostasis > ubiquitin-proteasome system > membrane-associated protein degradation > lipid droplet-associated protein degradation (LDAD) > substrate-to-CDC48 bridging factor (PUX10)

Organism: Chenopodium quinoa
Source: MapMan bin assignment (MapMan store resource 546)

Genes assigned to this bin (2):
- aur62007035-ra
- aur62019899-ra

Identifier: 19.2.4.4.1
Parent bin: Protein homeostasis > ubiquitin-proteasome system > membrane-associated protein degradation > lipid droplet-associated protein degradation (LDAD)
